Hexose metabolism in Pseudoduganella lutea

Class: Carbohydrate metabolism. Proteins placed by automatic annotation (unreviewed entries).

Member: aldose 1-epimerase (EC 5.1.3.3). Genes: EWM63_01690 (A0A4P6KT28), EWM63_23180 (A0A4P6L2E1), EWM63_22880 (A0A4P6L2H7), EWM63_16080 (A0A4V0Z3R1)
  alpha-D-glucose = beta-D-glucose [RHEA:10264]
